Mureine biosynthesis in Oceanirhabdus W0125-5

Genome GCF_027938815.1 (Clostridia); 11 of 11 orthologous groups present.

- MurA, UDP-N-acetylglucosamine enolpyruvyl transferase (COG0766; EC 2.5.1.7): OW730_RS02705 (WP_271227557.1, 419 aa), OW730_RS04730 (WP_271227918.1, 428 aa), OW730_RS06930 (WP_271228336.1, 420 aa)
  phosphoenolpyruvate + UDP-N-acetyl-alpha-D-glucosamine = UDP-N-acetyl-3-O-(1-carboxyvinyl)-alpha-D-glucosamine + phosphate
- MurB, UDP-N-acetylmuramate dehydrogenase (COG0812; 1.3.1.98): OW730_RS11260 (WP_271229118.1, 304 aa)
  UDP-N-acetyl-alpha-D-muramate + NADP(+) = UDP-N-acetyl-3-O-(1-carboxyvinyl)-alpha-D-glucosamine + NADPH + H(+)
- MurC, UDP-N-acetylmuramate-alanine ligase (COG0773; EC 6.3.2.8): OW730_RS03825 (WP_271227764.1, 458 aa)
  UDP-N-acetyl-alpha-D-muramate + L-alanine + ATP = UDP-N-acetyl-alpha-D-muramoyl-L-alanine + ADP + phosphate + H(+)
- MurD, UDP-N-acetylmuramoylalanine-D-glutamate ligase (COG0771; EC 6.3.2.9): OW730_RS04080 (WP_271227802.1, 461 aa)
  UDP-N-acetyl-alpha-D-muramoyl-L-alanine + D-glutamate + ATP = UDP-N-acetyl-alpha-D-muramoyl-L-alanyl-D-glutamate + ADP + phosphate + H(+)
- MurE, UDP-N-acetylmuramyl tripeptide synthase (COG0769; EC 6.3.2.13): OW730_RS01080 (WP_271227333.1, 486 aa), OW730_RS08030 (WP_271228530.1, 452 aa)
  UDP-N-acetyl-alpha-D-muramoyl-L-alanyl-D-glutamate + meso-2,6-diaminopimelate + ATP = UDP-N-acetyl-alpha-D-muramoyl-L-alanyl-gamma-D-glutamyl-meso-2,6-diaminopimelate + ADP + phosphate + H(+)
- MurF, UDP-N-acetylmuramyl pentapeptide synthase (COG0770; EC 6.3.2.10): OW730_RS16865 (WP_271225220.1, 455 aa)
  UDP-N-acetyl-alpha-D-muramoyl-L-alanyl-gamma-D-glutamyl-L-lysine + D-alanyl-D-alanine + ATP = UDP-N-acetyl-alpha-D-muramoyl-L-alanyl-gamma-D-glutamyl-L-lysyl-D-alanyl-D-alanine + ADP + phosphate + H(+)
- Rfe, UDP-N-acetylmuramyl pentapeptide phosphotransferase/UDP-N-acetylglucosamine-1-phosphate transferase (COG0472; EC 2.7.8.13): OW730_RS06870 (WP_271228324.1, 345 aa), OW730_RS16860 (WP_271225219.1, 323 aa), OW730_RS17820 (WP_271225402.1, 322 aa), OW730_RS20545 (WP_271225919.1, 321 aa)
  UDP-N-acetyl-alpha-D-muramoyl-L-alanyl-gamma-D-glutamyl-L-lysyl-D-alanyl-D-alanine + di-trans,octa-cis-undecaprenyl phosphate = Mur2Ac(oyl-L-Ala-gamma-D-Glu-L-Lys-D-Ala-D-Ala)-di-trans,octa-cis-undecaprenyl diphosphate + UMP
- MurG, UDP-N-acetylglucosamine:LPS N-acetylglucosamine transferase (COG0707; EC 2.4.1.227): OW730_RS08240 (WP_271228567.1, 355 aa), OW730_RS17575 (WP_271225355.1, 356 aa)
  Mur2Ac(oyl-L-Ala-gamma-D-Glu-L-Lys-D-Ala-D-Ala)-di-trans,octa-cis-undecaprenyl diphosphate + UDP-N-acetyl-alpha-D-glucosamine = beta-D-GlcNAc-(1->4)-Mur2Ac(oyl-L-Ala-gamma-D-Glu-L-Lys-D-Ala-D-Ala)-di-trans,octa-cis-undecaprenyl diphosphate + UDP + H(+)
- MurI, Glutamate racemase (COG0796; EC 5.1.1.3): OW730_RS03710 (WP_271227745.1, 257 aa)
  L-glutamate = D-glutamate
- DdlA, D-alanine-D-alanine ligase (COG1181; EC 6.3.2.4): OW730_RS06780 (WP_271228306.1, 340 aa), OW730_RS13130 (WP_271229466.1, 323 aa), OW730_RS14805 (WP_271224831.1, 714 aa)
  2 D-alanine + ATP = D-alanyl-D-alanine + ADP + phosphate + H(+)
- Alr, Alanine racemase (COG0787; EC 5.1.1.1): OW730_RS11155 (WP_271229550.1, 366 aa)
  L-alanine = D-alanine
